Organism: Brassica oleracea
Source: MapMan bin assignment (PLAZA 5.0)

Genes assigned to this bin (2):
- BolC9t54633H
- BolC9t54667H

MapMan bin: Protein biosynthesis > organelle machinery > plastidial ribosome > small ribosomal subunit proteome > component psRPS6
Identifier: 17.7.2.2.6
Parent bin: Protein biosynthesis > organelle machinery > plastidial ribosome > small ribosomal subunit proteome
